A KEGG organism pathway
Organism: Acinetobacter thermotolerans (Prokaryotes > Bacteria > other Gammaproteobacteria > Acinetobacter)
Projected from a reference pathway through KEGG orthologs, so not all of it need apply to this organism.
Only part of this genome's gene assignments is listed here.

Reaction sequence 1 (genes listed for only part of it)
(1) Catechol => cis,cis-Muconate. Catechol + Oxygen <=> cis,cis-Muconate (R00817, EC 1.13.11.1). Catalysed by catechol 1,2-dioxygenase: catA (ABEF79_07760).
(2) cis,cis-Muconate <=> (S)-5-Oxo-2,5-dihydrofuran-2-acetate. Reaction R06989.
(3) (S)-5-Oxo-2,5-dihydrofuran-2-acetate <=> 2-Oxo-2,3-dihydrofuran-5-acetate (R06990, EC 5.3.3.4). Catalysed by muconolactone D-isomerase: catC (ABEF79_07755).
(4) 2-Oxo-2,3-dihydrofuran-5-acetate => 3-Oxoadipate. 2-Oxo-2,3-dihydrofuran-5-acetate + H2O <=> 3-Oxoadipate (R02991, EC 3.1.1.24). Catalysed by 3-oxoadipate enol-lactonase: pcaD (ABEF79_07805).

Further reactions
* Cyclohexane-1-carboxylate => trans-4-Hydroxycyclohexanecarboxylate. Cyclohexane-1-carboxylate + 2 Reduced ferredoxin + Oxygen + 2 H+ <=> trans-4-Hydroxycyclohexanecarboxylate + 2 Oxidized ferredoxin + H2O (R13327, EC 1.14.15.40). Catalysed by 3-phenylpropionate/trans-cinnamate dioxygenase ferredoxin reductase component: hcaD (ABEF79_01910); ferredoxin, 2Fe-2S: fdx (ABEF79_09110).
* 2-Hydroxy-2,4-pentadienoate => 4-Hydroxy-2-oxopentanoate. 2-Hydroxy-2,4-pentadienoate + H2O <=> 4-Hydroxy-2-oxopentanoate (R02601, EC 4.2.1.80). Catalysed by 2-keto-4-pentenoate hydratase: ABEF79_01850.
* 4-Hydroxy-2-oxopentanoate => Acetaldehyde + Pyruvate. Acetaldehyde + Pyruvate <=> 4-Hydroxy-2-oxopentanoate (R00750, EC 4.1.3.39). Catalysed by 4-hydroxy-2-oxovalerate/4-hydroxy-2-oxohexanoate aldolase: dmpG (ABEF79_01860).
* Acetaldehyde <=> Acetyl-CoA. Acetaldehyde + CoA + NAD+ <=> Acetyl-CoA + NADH + H+ (R00228, EC 1.2.1.10). Catalysed by acetaldehyde/propanal dehydrogenase: ABEF79_01855.
* 3-Oxoadipyl-CoA => Succinyl-CoA + Acetyl-CoA. Succinyl-CoA + Acetyl-CoA <=> CoA + 3-Oxoadipyl-CoA (R00829, EC 2.3.1.16, 2.3.1.174). Catalysed by acetyl-CoA acyltransferase: fadA (ABEF79_01210); 3-oxoadipyl-CoA thiolase: pcaF (ABEF79_07800), pcaF (ABEF79_11990).
* 3-Hydroxypimeloyl-CoA => 3-Oxopimeloyl-CoA. 3-Hydroxypimeloyl-CoA + NAD+ <=> 3-Oxopimeloyl-CoA + NADH + H+ (R05305, EC 1.1.1.35). Catalysed by 3-hydroxyacyl-CoA dehydrogenase / enoyl-CoA hydratase / 3-hydroxybutyryl-CoA epimerase / enoyl-CoA isomerase: fadB (ABEF79_01215).
* 3-Oxopimeloyl-CoA => Glutaryl-CoA. 3-Oxopimeloyl-CoA + CoA <=> Glutaryl-CoA + Acetyl-CoA (R05586, EC 2.3.1.16). Catalysed by acetyl-CoA acyltransferase: fadA.
* Crotonoyl-CoA => (S)-3-Hydroxybutanoyl-CoA. (S)-3-Hydroxybutanoyl-CoA <=> Crotonoyl-CoA + H2O (R03026, EC 4.2.1.17). Catalysed by 3-hydroxyacyl-CoA dehydrogenase / enoyl-CoA hydratase / 3-hydroxybutyryl-CoA epimerase / enoyl-CoA isomerase: fadB.
* Acetoacetyl-CoA => Acetyl-CoA. 2 Acetyl-CoA <=> CoA + Acetoacetyl-CoA (R00238, EC 2.3.1.16, 2.3.1.9). Catalysed by acetyl-CoA C-acetyltransferase: ABEF79_03110; acetyl-CoA acyltransferase: fadA.
* Benzoate => (1R,6S)-1,6-Dihydroxycyclohexa-2,4-diene-1-carboxylate. Benzoate + NADH + H+ + Oxygen <=> (1R,6S)-1,6-Dihydroxycyclohexa-2,4-diene-1-carboxylate + NAD+ (R05621, EC 1.14.12.10). Catalysed by benzoate/toluate 1,2-dioxygenase subunit alpha: benA (ABEF79_07765); benzoate/toluate 1,2-dioxygenase subunit beta: benB (ABEF79_07770); benzoate/toluate 1,2-dioxygenase reductase component: benC (ABEF79_07775).
* (1R,6S)-1,6-Dihydroxycyclohexa-2,4-diene-1-carboxylate => Catechol. (1R,6S)-1,6-Dihydroxycyclohexa-2,4-diene-1-carboxylate + NAD+ <=> Catechol + NADH + CO2 + H+ (R00813, EC 1.3.1.25). Catalysed by dihydroxycyclohexadiene carboxylate dehydrogenase: benD (ABEF79_07780).
* Benzoate => (1R,6S)-1,6-Dihydroxycyclohexa-2,4-diene-1-carboxylate. Benzoate + NADPH + H+ + Oxygen <=> (1R,6S)-1,6-Dihydroxycyclohexa-2,4-diene-1-carboxylate + NADP+ (R05622, EC 1.14.12.10). Catalysed by benzoate/toluate 1,2-dioxygenase subunit alpha: benA; benzoate/toluate 1,2-dioxygenase subunit beta: benB; benzoate/toluate 1,2-dioxygenase reductase component: benC.

This pathway is Benzoate degradation - Acinetobacter thermotolerans.
KEGG pathway atv00362
Class: Metabolism > Xenobiotics biodegradation and metabolism

Modules complete in this genome
* Benzoate degradation, benzoate => catechol / methylbenzoate => methylcatechol (M00551)
* Catechol ortho-cleavage, catechol => 3-oxoadipate (M00568)
